Organism: Brachypodium stacei
Source: PlantRegMap
Method: promoter motif matches that lie in conserved elements or pass the FunTFBS conservation filter

Targets with a functional binding site (FunTFBS) (13):
Brast03G144100, Brast02G060000, Brast02G245500, Brast07G060100, Brast04G086200, Brast06G089500, Brast06G160100, Brast10G123100, Brast04G171600, Brast02G245400, Brast08G119300, Brast06G160000, Brast07G170000

Targets with a motif in a conserved element (42):
Brast01G148300, Brast06G071900, Brast02G249100, Brast01G369200, Brast03G194300, Brast03G121400, Brast01G390800, Brast04G158700, Brast02G170400, Brast03G044300, Brast04G160200, Brast01G311400, Brast05G246500, Brast01G320000, Brast08G104100, Brast03G011800, Brast05G175400, Brast04G119200, Brast01G225100, Brast03G142000, Brast05G147300, Brast03G242900, Brast05G175500, Brast02G190100, Brast04G264700,
Brast04G130000, Brast05G162500, Brast06G085300, Brast10G037500, Brast04G312000, Brast06G122600, Brast04G299000, Brast03G053200, Brast09G161000, Brast01G210800, Brast10G035200, Brast03G289100, Brast02G192000, Brast01G292400, Brast10G025500, Brast08G112900, Brast01G126800

Regulon: Brast06G076900 targets
